Organism: Phyllostachys edulis
Source: MapMan bin assignment (PLAZA 5.0)

Genes assigned to this bin (19):
PH02Gene06725, PH02Gene07343, PH02Gene08751, PH02Gene09058, PH02Gene11867, PH02Gene12009, PH02Gene12178, PH02Gene14351, PH02Gene18534, PH02Gene19322, PH02Gene24365, PH02Gene29491, PH02Gene29631, PH02Gene29765, PH02Gene30167, PH02Gene30507, PH02Gene38207, PH02Gene48698, PH02Gene49311

MapMan bin: Cell wall organisation > cell wall proteins > hydroxyproline-rich glycoprotein activities > extensin activities > LRR-domain extensin
Identifier: 21.4.1.3.2
Parent bin: Cell wall organisation > cell wall proteins > hydroxyproline-rich glycoprotein activities > extensin activities
